Organism: Callosobruchus maculatus. Proteins placed by automatic annotation (unreviewed entries).

Sub-pathway: L-kynurenine from L-tryptophan
Step 1 of 2: tryptophan 2,3-dioxygenase (EC 1.13.11.11). Genes: CALMAC_LOCUS10446 (A0A653CMX5)
  L-tryptophan + O2 = N-formyl-L-kynurenine [RHEA:24536]

Pathway: L-tryptophan degradation via kynurenine pathway (amino-acid degradation) in Callosobruchus maculatus.
